# Peptidoglycan biosynthesis - Enterococcus cecorum
KEGG pathway ecec00550
Organism: Enterococcus cecorum (Prokaryotes > Bacteria > Bacilli > Enterococcus)
Genes are placed on KEGG's reference pathway by orthology. The organism may not use every step.
Class: Metabolism > Glycan biosynthesis and metabolism

Peptidoglycan is a macromolecule made of long aminosugar strands cross-linked by short peptides. It forms the cell wall in bacteria surrounding the cytoplasmic membrane. The glycan strands are typically comprised of repeating N-acetylglucosamine (GlcNAc) and N-acetylmuramic acid (MurNAc) disaccharides. Each MurNAc is linked to a peptide of three to five amino acid residues. Disaccharide subunits are first assembled on the cytoplasmic side of the bacterial membrane on a polyisoprenoid anchor (lipid I and II). Polymerization of disaccharide subunits by transglycosylases and cross-linking of glycan strands by transpeptidases occur on the other side of the membrane. Bacterial cell wall biosynthesis inhibitors form a major class of antibiotics.

Reactions
* UDP-N-acetyl-alpha-D-glucosamine => UDP-N-acetyl-3-(1-carboxyvinyl)-D-glucosamine. Phosphoenolpyruvate + UDP-N-acetyl-alpha-D-glucosamine <=> UDP-N-acetyl-3-(1-carboxyvinyl)-D-glucosamine + Orthophosphate (R00660, EC 2.5.1.7). Catalysed by UDP-N-acetylglucosamine 1-carboxyvinyltransferase: murAB (NCTC12421_00727), murAA (NCTC12421_00836).
* UDP-N-acetyl-3-(1-carboxyvinyl)-D-glucosamine => UDP-N-acetylmuramate. UDP-N-acetylmuramate + NAD+ <=> UDP-N-acetyl-3-(1-carboxyvinyl)-D-glucosamine + NADH + H+ (R03191, EC 1.3.1.98). Catalysed by UDP-N-acetylmuramate dehydrogenase: murB (NCTC12421_00773).
* UDP-N-acetylmuramate => UDP-N-acetylmuramoyl-L-alanine. ATP + UDP-N-acetylmuramate + L-Alanine <=> ADP + Orthophosphate + UDP-N-acetylmuramoyl-L-alanine (R03193, EC 6.3.2.8). Catalysed by UDP-N-acetylmuramate--alanine ligase: murC (NCTC12421_01165).
* UDP-N-acetylmuramoyl-L-alanine => UDP-N-acetylmuramoyl-L-alanyl-D-glutamate. ATP + UDP-N-acetylmuramoyl-L-alanine + D-Glutamate <=> ADP + Orthophosphate + UDP-N-acetylmuramoyl-L-alanyl-D-glutamate (R02783, EC 6.3.2.9). Catalysed by UDP-N-acetylmuramoylalanine--D-glutamate ligase: murD (NCTC12421_01748).
* UDP-N-acetylmuramoyl-L-alanyl-D-glutamate => UDP-N-acetylmuramoyl-L-alanyl-gamma-D-glutamyl-L-lysine. ATP + UDP-N-acetylmuramoyl-L-alanyl-D-glutamate + L-Lysine <=> ADP + Orthophosphate + UDP-N-acetylmuramoyl-L-alanyl-gamma-D-glutamyl-L-lysine (R02786, EC 6.3.2.7). Catalysed by UDP-N-acetylmuramoyl-L-alanyl-D-glutamate-L-lysine ligase: murE (NCTC12421_02150).
* UDP-N-acetylmuramoyl-L-alanyl-gamma-D-glutamyl-L-lysine + D-Alanyl-D-alanine => UDPMurNAc(oyl-L-Ala-D-gamma-Glu-L-Lys-D-Ala-D-Ala). ATP + UDP-N-acetylmuramoyl-L-alanyl-gamma-D-glutamyl-L-lysine + D-Alanyl-D-alanine <=> ADP + Orthophosphate + UDPMurNAc(oyl-L-Ala-D-gamma-Glu-L-Lys-D-Ala-D-Ala) (R04573, EC 6.3.2.10). Catalysed by UDP-N-acetylmuramoyl-tripeptide--D-alanyl-D-alanine ligase: murF (NCTC12421_00322).
* UDPMurNAc(oyl-L-Ala-D-gamma-Glu-L-Lys-D-Ala-D-Ala) + di-trans,poly-cis-Undecaprenyl phosphate => MurAc(oyl-L-Ala-D-gamma-Glu-L-Lys-D-Ala-D-Ala)-diphospho-undecaprenol. UDPMurNAc(oyl-L-Ala-D-gamma-Glu-L-Lys-D-Ala-D-Ala) + di-trans,poly-cis-Undecaprenyl phosphate <=> UMP + MurAc(oyl-L-Ala-D-gamma-Glu-L-Lys-D-Ala-D-Ala)-diphospho-undecaprenol (R05629, EC 2.7.8.13). Catalysed by phospho-N-acetylmuramoyl-pentapeptide-transferase: mraY (NCTC12421_01749).
* MurAc(oyl-L-Ala-D-gamma-Glu-L-Lys-D-Ala-D-Ala)-diphospho-undecaprenol => Undecaprenyl-diphospho-N-acetylmuramoyl-(N-acetylglucosamine)-L-alanyl-gamma-D-glutamyl-L-lysyl-D-alanyl-D-alanine. MurAc(oyl-L-Ala-D-gamma-Glu-L-Lys-D-Ala-D-Ala)-diphospho-undecaprenol + UDP-N-acetyl-alpha-D-glucosamine <=> Undecaprenyl-diphospho-N-acetylmuramoyl-(N-acetylglucosamine)-L-alanyl-gamma-D-glutamyl-L-lysyl-D-alanyl-D-alanine + UDP (R05662, EC 2.4.1.227). Catalysed by UDP-N-acetylglucosamine--N-acetylmuramyl-(pentapeptide) pyrophosphoryl-undecaprenol N-acetylglucosamine transferase: murG (NCTC12421_01747).
* Undecaprenyl-diphospho-N-acetylmuramoyl-(N-acetylglucosamine)-L-alanyl-gamma-D-glutamyl-L-lysyl-D-alanyl-D-alanine => Undecaprenyl-diphospho-N-acetylmuramoyl-(N-acetylglucosamine)-L-alanyl-D-isoglutaminyl-L-lysyl-D-alanyl-D-alanine. ATP + Undecaprenyl-diphospho-N-acetylmuramoyl-(N-acetylglucosamine)-L-alanyl-gamma-D-glutamyl-L-lysyl-D-alanyl-D-alanine + Ammonia <=> ADP + Orthophosphate + Undecaprenyl-diphospho-N-acetylmuramoyl-(N-acetylglucosamine)-L-alanyl-D-isoglutaminyl-L-lysyl-D-alanyl-D-alanine (R05030, EC 6.3.5.13). Catalysed by lipid II isoglutaminyl synthase (glutamine-hydrolysing): NCTC12421_02097; lipid II isoglutaminyl synthase (glutamine-hydrolysing): NCTC12421_02096.
* UDP-N-acetylmuramoyl-L-alanyl-gamma-D-glutamyl-meso-2,6-diaminopimelate + D-Alanyl-D-alanine => UDP-N-acetylmuramoyl-L-alanyl-D-glutamyl-6-carboxy-L-lysyl-D-alanyl-D-alanine. ATP + UDP-N-acetylmuramoyl-L-alanyl-gamma-D-glutamyl-meso-2,6-diaminopimelate + D-Alanyl-D-alanine <=> ADP + Orthophosphate + UDP-N-acetylmuramoyl-L-alanyl-D-glutamyl-6-carboxy-L-lysyl-D-alanyl-D-alanine (R04617, EC 6.3.2.10). Catalysed by UDP-N-acetylmuramoyl-tripeptide--D-alanyl-D-alanine ligase: murF.
* UDP-N-acetylmuramoyl-L-alanyl-D-glutamyl-6-carboxy-L-lysyl-D-alanyl-D-alanine + di-trans,poly-cis-Undecaprenyl phosphate => Undecaprenyl-diphospho-N-acetylmuramoyl-L-alanyl-D-glutamyl-meso-2,6-diaminopimeloyl-D-alanyl-D-alanine. UDP-N-acetylmuramoyl-L-alanyl-D-glutamyl-6-carboxy-L-lysyl-D-alanyl-D-alanine + di-trans,poly-cis-Undecaprenyl phosphate <=> UMP + Undecaprenyl-diphospho-N-acetylmuramoyl-L-alanyl-D-glutamyl-meso-2,6-diaminopimeloyl-D-alanyl-D-alanine (R05630, EC 2.7.8.13). Catalysed by phospho-N-acetylmuramoyl-pentapeptide-transferase: mraY.
* Undecaprenyl-diphospho-N-acetylmuramoyl-L-alanyl-D-glutamyl-meso-2,6-diaminopimeloyl-D-alanyl-D-alanine => Undecaprenyl-diphospho-N-acetylmuramoyl-(N-acetylglucosamine)-L-alanyl-D-glutamyl-meso-2,6-diaminopimeloyl-D-alanyl-D-alanine. Undecaprenyl-diphospho-N-acetylmuramoyl-L-alanyl-D-glutamyl-meso-2,6-diaminopimeloyl-D-alanyl-D-alanine + UDP-N-acetyl-alpha-D-glucosamine <=> Undecaprenyl-diphospho-N-acetylmuramoyl-(N-acetylglucosamine)-L-alanyl-D-glutamyl-meso-2,6-diaminopimeloyl-D-alanyl-D-alanine + UDP (R05032, EC 2.4.1.227). Catalysed by UDP-N-acetylglucosamine--N-acetylmuramyl-(pentapeptide) pyrophosphoryl-undecaprenol N-acetylglucosamine transferase: murG.
* UDP-N-acetyl-3-(1-carboxyvinyl)-D-glucosamine => UDP-N-acetylmuramate. UDP-N-acetylmuramate + NADP+ <=> UDP-N-acetyl-3-(1-carboxyvinyl)-D-glucosamine + NADPH + H+ (R03192, EC 1.3.1.98). Catalysed by UDP-N-acetylmuramate dehydrogenase: murB.
* D-Alanine <=> D-Alanyl-D-alanine. ATP + 2 D-Alanine <=> ADP + Orthophosphate + D-Alanyl-D-alanine (R01150, EC 6.3.2.4). Catalysed by D-alanine-D-alanine ligase: ddl (NCTC12421_00321).
* di-trans,poly-cis-Undecaprenol => di-trans,poly-cis-Undecaprenyl phosphate. ATP + di-trans,poly-cis-Undecaprenol <=> ADP + di-trans,poly-cis-Undecaprenyl phosphate (R05626, EC 2.7.1.66). Catalysed by undecaprenol kinase: dgkA (NCTC12421_00907).
* trans,trans-Farnesyl diphosphate => di-trans,poly-cis-Undecaprenyl diphosphate. trans,trans-Farnesyl diphosphate + 8 Isopentenyl diphosphate <=> di-trans,poly-cis-Undecaprenyl diphosphate + 8 Diphosphate (R06447, EC 2.5.1.31). Catalysed by undecaprenyl diphosphate synthase: uppS (NCTC12421_01456).
* di-trans,poly-cis-Undecaprenyl diphosphate => di-trans,poly-cis-Undecaprenyl phosphate. di-trans,poly-cis-Undecaprenyl diphosphate + H2O <=> di-trans,poly-cis-Undecaprenyl phosphate + Orthophosphate (R05627, EC 3.6.1.27). Catalysed by undecaprenyl-diphosphatase: uppP_1 (NCTC12421_00527), uppP_2 (NCTC12421_01315); undecaprenyl-diphosphatase: bcrC (NCTC12421_00208).

Other genes on the map
* ponA_2 (NCTC12421_01212): 1A family penicillin-binding protein [K05366; EC 2.4.99.28, 3.4.16.4]
* ponA_3 (NCTC12421_02134): 1A family penicillin-binding protein [K12555; EC 2.4.99.28, 3.4.16.4]
* dacA (NCTC12421_00928): D-alanyl-D-alanine carboxypeptidase [K07258; EC 3.4.16.4]
* NCTC12421_01630: Uncharacterised protein [K07260; EC 3.4.17.14]
* ponA_1 (NCTC12421_00879): glycosyl transferase [K03693]
* penA (NCTC12421_00949): Penicillin binding protein transpeptidase domain protein [K00687]
* pbpX (NCTC12421_01750): penicillin-binding protein 2X [K12556]
